Glutathione biosynthesis in Sphaerospermopsis reniformis

Class: Sulfur metabolism. Proteins placed by automatic annotation (unreviewed entries).

Sub-pathway: glutathione from L-cysteine and L-glutamate
Step 2 of 2: glutathione synthase (EC 6.3.2.3). Genes: gshB (SR1949_04260, A0A479ZUY6)
  gamma-L-glutamyl-L-cysteine + glycine + ATP = glutathione + ADP + phosphate + H(+) [RHEA:13557]
